# Uaca
Organism: Rattus norvegicus (translated from human by orthology)
Identifier: D3ZGS5

Regulation collected from pathway and interaction resources:
A0A0G2K8Y1 acts on Uaca [PhosphoPoint, SPIKE; PMID 14743216, 17145710]
A0A0G2JSI8 regulates transcription of Uaca [HTRIdb; PMID 20610535]
Foxp3 regulates transcription of Uaca [HTRIdb; PMID 20554955]